# Predicted complex GLE1-NUP214-NUP42-NUP54 and others
Organism: Homo sapiens
Complex Portal accession: CPX-12579

Components:
1. NUP42 (Nucleoporin NUP42, UniProt O15504)
2. NUP214 (Nuclear pore complex protein Nup214, UniProt P35658)
3. NUP62 (Nuclear pore glycoprotein p62, UniProt P37198)
4. NUP98 (Nuclear pore complex protein Nup98-Nup96, UniProt P52948)
5. RAE1 (mRNA export factor RAE1, UniProt P78406)
6. GLE1 (mRNA export factor GLE1, UniProt Q53GS7)
7. NUP54 (Nucleoporin p54, UniProt Q7Z3B4)
8. NUP88 (Nuclear pore complex protein Nup88, UniProt Q99567)
9. NUP58 (Nucleoporin p58/p45, UniProt Q9BVL2)
10. NXF2 (Nuclear RNA export factor 2, UniProt Q9GZY0)
11. NXF1 (Nuclear RNA export factor 1, UniProt Q9UBU9)
12. NXT1 (NTF2-related export protein 1, UniProt Q9UKK6)

hu.MAP: huMAP3_06369.1
Evidence: machine learning method evidence used in automatic assertion (ECO:0008004)